EMBL GEMs Ornithinibacillus contaminans DSM 22953: Reactions with no subsystem
Organism: Ornithinibacillus contaminans DSM 22953
24 reactions and 16 genes.

- L-Glutamate + Mercaptopyruvate => 2-Oxoglutarate + L-Cysteine in the cytosol. Cysteine transaminase irreversible (EC 2.6.1.3), no gene assigned.
- 2 Reduced glutathione + S-Sulfo-L-cysteine <=> L-Cysteine + Oxidized glutathione + H+ + Sulfite in the cytosol. SCYSSL, no gene assigned.
- 0.000215957 10-Formyltetrahydrofolate + 0.497466 L-Alanine + 0.000215957 S-Adenosyl-L-methionine + 0.286451 L-Arginine + 0.233442 L-Asparagine + 0.233442 L-Aspartate + 52.4155 ATP + 0.00504062 Calcium + 0.00504062 Chloride + 0.000557809 CoA + 9.68419e-05 Co2+ + 0.129292 CTP + 0.000686609 Cu2+ + 0.0886878 L-Cysteine + 0.0253397 DATP + 0.0261638 DCTP + 0.0261638 DGTP + 0.0253397 DTTP + 0.000215957 FAD + 0.00650293 Fe2+ + 0.00756142 Fe3+ + 0.254849 L-Glutamine + 0.254849 L-Glutamate + 0.59329 Glycine + 0.208303 GTP + 47.0666 H2O + 0.0917461 L-Histidine + 0.281354 L-Isoleucine + 0.189029 Potassium + 0.436303 L-Leucine + 0.332324 L-Lysine + 0.148832 L-Methionine + 0.00840103 Magnesium + 0.000215957 5,10-Methylenetetrahydrofolate + 0.000669178 Mn2+ + 9.68419e-05 Menaquinol 8 + 0.00177318 NAD+ + 0.000432883 NADP+ + 0.179414 L-Phenylalanine + 0.214074 L-Proline + 0.000215957 Pyridoxal 5'-phosphate + 0.000215957 Riboflavin + 0.208977 L-Serine + 0.004201 Sulfate + 0.000215957 5,6,7,8-Tetrahydrofolate + 0.000215957 Thiamine diphosphate + 0.245675 L-Threonine + 0.0550478 L-Tryptophan + 0.133541 L-Tyrosine + 0.0968419 Undecaprenyl-diphospho-N-acetylmuramoyl-(N-acetylglucosamine)-L-ala-D-glu-meso-2,6-diaminopimeloyl-D-ala-D-ala + 0.139553 UTP + 0.409798 L-Valine + 0.000330231 Zinc => 52.2462 ADP + 52.2462 H+ + 52.242 Phosphate + 0.749462 Diphosphate in the cytosol. Biomass reaction, no gene assigned.
- L-Homocysteine + L-Serine => H2O + L Cystathionine in the cytosol. Cystathionine b synthase, encoded by WP_047982534.1.
- H2O + L Cystathionine => 2-Oxobutanoate + L-Cysteine + Ammonium in the cytosol. Cystathionine g lyase, encoded by WP_047982533.1.
- (S)-3-Hydroxydodecanoyl-CoA <=> H2O + Trans Dodec 2 enoyl CoA in the cytosol. 3 hydroxyacyl CoA dehydratase  3 hydroxydodecanoyl CoA, encoded by WP_047981656.1 or WP_047982006.1.
- Reduced FMN + NADP+ => FMN + H+ + NADPH in the cytosol. NAD(P)H-flavin oxidoreductase (EC 1.5.1.39), encoded by WP_047982275.1.
- Glutaredoxin (oxidized) + 2 Reduced glutathione => Glutaredoxin (reduced) + Oxidized glutathione in the cytosol. Glutaredoxin reductase (EC 1.8.4.2), encoded by WP_047982044.1.
- Oxidized glutathione + 2 H2O <=> 2 Reduced glutathione + Hydrogen peroxide in the extracellular space. Glutathione peroxidase, encoded by WP_047981005.1.
- Acetoacetyl-CoA + H+ + NADH <=> NAD+ + S 3 Hydroxybutyryl CoA in the cytosol. 3 hydroxyacyl CoA dehydrogenase  acetoacetyl CoA, encoded by WP_047979615.1 or WP_047980910.1.
- S 3 Hydroxybutyryl CoA <=> Crotonoyl-CoA + H2O in the cytosol. 3 hydroxyacyl CoA dehydratase  3 hydroxybutanoyl CoA, encoded by WP_047981656.1 or WP_047982006.1.
- 5-Formamido-1-(5-phospho-D-ribosyl)imidazole-4-carboxamide => H2O + IMP in the cytosol. IMP cyclohydrolase (EC 3.5.4.10), encoded by WP_047979574.1.
- 3-Oxohexanoyl-CoA + CoA => Acetyl-CoA + Butanoyl-CoA in the cytosol. 3-ketoacyl-CoA thiolase (EC 2.3.1.9), encoded by WP_047981025.1.
- Acetoacetyl-CoA + Acetyl-CoA + H2O => CoA + H+ + Hydroxymethylglutaryl CoA in the cytosol. Hydroxymethylglutaryl CoA synthase (ir) (EC 2.3.3.10), encoded by WP_047982337.1.
- 2 H+ + 2 NADPH + Hydroxymethylglutaryl CoA => CoA + 2 NADP+ + R Mevalonate in the cytosol. Hydroxymethylglutaryl CoA reductase (ir) (EC 1.1.1.34), encoded by WP_047980540.1.
- 3-Oxooctanoyl-CoA + CoA => Acetyl-CoA + Hexanoyl-CoA (n-C6:0CoA) in the cytosol. 3-ketoacyl-CoA thiolase (EC 2.3.1.9), encoded by WP_047981025.1.
- 3-Oxodecanoyl-CoA + CoA => Acetyl-CoA + Octanoyl-CoA (n-C8:0CoA) in the cytosol. 3-ketoacyl-CoA thiolase (EC 2.3.1.9), encoded by WP_047981025.1.
- 3-Oxododecanoyl-CoA + CoA => Acetyl-CoA + Decanoyl-CoA (n-C10:0CoA) in the cytosol. 3-ketoacyl-CoA thiolase (EC 2.3.1.9), encoded by WP_047981025.1.
- 3-Oxotetradecanoyl-CoA + CoA => Acetyl-CoA + Dodecanoyl-CoA (n-C12:0CoA) in the cytosol. 3-ketoacyl-CoA thiolase (EC 2.3.1.9), encoded by WP_047981025.1.
- 3-Oxohexadecanoyl-CoA + CoA => Acetyl-CoA + Tetradecanoyl-CoA (n-C14:0CoA) in the cytosol. 3-ketoacyl-CoA thiolase (EC 2.3.1.9), encoded by WP_047981025.1.
- H2O + 2-Oxopent-4-enoate => 4-Hydroxy-2-oxopentanoate in the cytosol. OP4ENH3 (EC 4.2.1.80), no gene assigned.
- 4-Hydroxy-2-oxopentanoate => Acetaldehyde + Pyruvate in the cytosol. HOPNTAL3 (EC 4.1.3.39), no gene assigned.
- 3-Phospho-D-glyceroyl phosphate + ADP <=> 3-Phospho-D-glycerate + ATP in the cytosol. Phosphoglycerate kinase, encoded by WP_047980793.1.
- 3-Phospho-D-glycerate <=> D-Glycerate 2-phosphate in the cytosol. Phosphoglycerate mutase (EC 5.4.2.12), encoded by WP_047980159.1 or WP_047980791.1.